Pathway: Homologous recombination - Jeotgalibaca ciconiae
KEGG pathway jeh03440
Organism: Jeotgalibaca ciconiae (Prokaryotes > Bacteria > Bacilli > Jeotgalibaca)
Derived from the reference map by orthology, which does not show that the pathway is active here.
Class: Genetic Information Processing > Replication and repair

Genes
* recJ (EJN90_12755): single-stranded-DNA-specific exonuclease RecJ [K07462; EC 3.1.-.-]
* ssb (EJN90_06050): single-stranded DNA-binding protein [K03111]
* EJN90_08235: single-stranded DNA-binding protein [K03111]
* recF (EJN90_06070): DNA replication/repair protein RecF [K03629]
* recO (EJN90_12785): DNA repair protein RecO [K03584]
* recR (EJN90_05425): recombination protein RecR [K06187]
* recA (EJN90_11855): recombinase RecA [K03553]
* polA (EJN90_10475): DNA polymerase I [K02335; EC 2.7.7.7]
* ruvA (EJN90_11890): Holliday junction branch migration protein RuvA [K03550]
* ruvB (EJN90_11895): Holliday junction branch migration DNA helicase RuvB [K03551; EC 5.6.2.4]
* recG (EJN90_11480): ATP-dependent DNA helicase RecG [K03655; EC 5.6.2.4]
* EJN90_11130: ATP-dependent RecD-like DNA helicase [K03581; EC 3.1.11.5]
* EJN90_11910: DNA polymerase III subunit alpha [K02337; EC 2.7.7.7]
* EJN90_12685: PolC-type DNA polymerase III [K03763; EC 2.7.7.7]
* dnaN (EJN90_06080): DNA polymerase III subunit beta [K02338; EC 2.7.7.7]
* dnaX (EJN90_05435): DNA polymerase III subunit gamma/tau [K02343; EC 2.7.7.7]
* holA (EJN90_11310): DNA polymerase III subunit delta [K02340; EC 2.7.7.7]
* holB (EJN90_05405): DNA polymerase III subunit delta' [K02341; EC 2.7.7.7]
* EJN90_07350: hypothetical protein [K02342; EC 2.7.7.7]
* priA (EJN90_11420): primosomal protein N' [K04066; EC 5.6.2.4]
